Regulon: AHYPO_018824 targets
Species: Amaranthus hypochondriacus
Database: PlantRegMap
Method: promoter scan with the factor's binding motif, no further support

Genes with the motif in their promoter (474):
AHYPO_000058, AHYPO_000164, AHYPO_000198, AHYPO_000232, AHYPO_000244, AHYPO_000254, AHYPO_000272, AHYPO_000325, AHYPO_000428, AHYPO_000466, AHYPO_000470, AHYPO_000485, AHYPO_000505, AHYPO_000531, AHYPO_000596, AHYPO_000649, AHYPO_000652, AHYPO_000667, AHYPO_000867, AHYPO_000890, AHYPO_000925, AHYPO_001047, AHYPO_001051, AHYPO_001062, AHYPO_001147,
AHYPO_001153, AHYPO_001367, AHYPO_001419, AHYPO_001453, AHYPO_001591, AHYPO_001649, AHYPO_001655, AHYPO_001660, AHYPO_001702, AHYPO_001707, AHYPO_001723, AHYPO_001751, AHYPO_001760, AHYPO_001761, AHYPO_001795, AHYPO_001868, AHYPO_001908, AHYPO_001923, AHYPO_001982, AHYPO_002024, AHYPO_002067, AHYPO_002105, AHYPO_002130, AHYPO_002136, AHYPO_002143,
AHYPO_002171, AHYPO_002210, AHYPO_002228, AHYPO_002286, AHYPO_002341, AHYPO_002453, AHYPO_002471, AHYPO_002614, AHYPO_002686, AHYPO_002703, AHYPO_002763, AHYPO_002795, AHYPO_002801, AHYPO_002863, AHYPO_002897, AHYPO_002933, AHYPO_003031, AHYPO_003041, AHYPO_003045, AHYPO_003123, AHYPO_003261, AHYPO_003293, AHYPO_003329, AHYPO_003345, AHYPO_003407,
AHYPO_003441, AHYPO_003507, AHYPO_003589, AHYPO_003655, AHYPO_003656, AHYPO_003708, AHYPO_003839, AHYPO_003943, AHYPO_003944, AHYPO_003987, AHYPO_004142, AHYPO_004176, AHYPO_004227, AHYPO_004243, AHYPO_004245, AHYPO_004336, AHYPO_004368, AHYPO_004400, AHYPO_004456, AHYPO_004506, AHYPO_004631, AHYPO_004707, AHYPO_004818, AHYPO_004822, AHYPO_004870,
AHYPO_004905, AHYPO_004951, AHYPO_004999, AHYPO_005000, AHYPO_005004, AHYPO_005116, AHYPO_005169, AHYPO_005188, AHYPO_005200, AHYPO_005273, AHYPO_005274, AHYPO_005359, AHYPO_005363, AHYPO_005506, AHYPO_005557, AHYPO_005660, AHYPO_005679, AHYPO_005698, AHYPO_005847, AHYPO_005866, AHYPO_005968, AHYPO_005996, AHYPO_006129, AHYPO_006137, AHYPO_006181,
AHYPO_006253, AHYPO_006311, AHYPO_006429, AHYPO_006436, AHYPO_006614, AHYPO_006813, AHYPO_006834, AHYPO_006876, AHYPO_007063, AHYPO_007081, AHYPO_007091, AHYPO_007122, AHYPO_007160, AHYPO_007240, AHYPO_007264, AHYPO_007267, AHYPO_007282, AHYPO_007345, AHYPO_007369, AHYPO_007560, AHYPO_007586, AHYPO_007764, AHYPO_007780, AHYPO_007923, AHYPO_007958,
AHYPO_008005, AHYPO_008019, AHYPO_008084, AHYPO_008100, AHYPO_008151, AHYPO_008293, AHYPO_008312, AHYPO_008381, AHYPO_008452, AHYPO_008494, AHYPO_008588, AHYPO_008589, AHYPO_008822, AHYPO_008874, AHYPO_008906, AHYPO_008930, AHYPO_008942, AHYPO_009132, AHYPO_009196, AHYPO_009255, AHYPO_009327, AHYPO_009427, AHYPO_009429, AHYPO_009482, AHYPO_009490,
AHYPO_009498, AHYPO_009585, AHYPO_009591, AHYPO_009739, AHYPO_009740, AHYPO_009747, AHYPO_009899, AHYPO_009918, AHYPO_009939, AHYPO_009978, AHYPO_009993, AHYPO_010067, AHYPO_010073, AHYPO_010078, AHYPO_010111, AHYPO_010137, AHYPO_010149, AHYPO_010160, AHYPO_010205, AHYPO_010214, AHYPO_010218, AHYPO_010240, AHYPO_010245, AHYPO_010427, AHYPO_010447,
AHYPO_010505, AHYPO_010512, AHYPO_010615, AHYPO_010669, AHYPO_010680, AHYPO_010686, AHYPO_010870, AHYPO_010893, AHYPO_010939, AHYPO_010975, AHYPO_011042, AHYPO_011048, AHYPO_011067, AHYPO_011110, AHYPO_011129, AHYPO_011230, AHYPO_011258, AHYPO_011280, AHYPO_011289, AHYPO_011340, AHYPO_011373, AHYPO_011398, AHYPO_011546, AHYPO_011576, AHYPO_011577,
AHYPO_011579, AHYPO_011601, AHYPO_011610, AHYPO_011614, AHYPO_011644, AHYPO_011791, AHYPO_011795, AHYPO_011827, AHYPO_011842, AHYPO_011851, AHYPO_011899, AHYPO_011918, AHYPO_011975, AHYPO_011990, AHYPO_012157, AHYPO_012167, AHYPO_012187, AHYPO_012203, AHYPO_012275, AHYPO_012302, AHYPO_012349, AHYPO_012371, AHYPO_012393, AHYPO_012437, AHYPO_012472,
AHYPO_012500, AHYPO_012555, AHYPO_012559, AHYPO_012562, AHYPO_012706, AHYPO_012742, AHYPO_012817, AHYPO_012837, AHYPO_012927, AHYPO_012960, AHYPO_013124, AHYPO_013141, AHYPO_013154, AHYPO_013204, AHYPO_013254, AHYPO_013264, AHYPO_013265, AHYPO_013287, AHYPO_013316, AHYPO_013378, AHYPO_013415, AHYPO_013420, AHYPO_013512, AHYPO_013665, AHYPO_013705,
AHYPO_013722, AHYPO_013767, AHYPO_013871, AHYPO_013881, AHYPO_013900, AHYPO_013908, AHYPO_013969, AHYPO_013975, AHYPO_013990, AHYPO_014010, AHYPO_014028, AHYPO_014095, AHYPO_014119, AHYPO_014251, AHYPO_014318, AHYPO_014343, AHYPO_014377, AHYPO_014425, AHYPO_014428, AHYPO_014453, AHYPO_014467, AHYPO_014602, AHYPO_014645, AHYPO_014663, AHYPO_014701,
AHYPO_014715, AHYPO_014739, AHYPO_014751, AHYPO_014767, AHYPO_014858, AHYPO_014872, AHYPO_014911, AHYPO_015005, AHYPO_015099, AHYPO_015130, AHYPO_015146, AHYPO_015170, AHYPO_015193, AHYPO_015351, AHYPO_015453, AHYPO_015500, AHYPO_015534, AHYPO_015660, AHYPO_015846, AHYPO_015858, AHYPO_015913, AHYPO_015981, AHYPO_016011, AHYPO_016020, AHYPO_016209,
AHYPO_016215, AHYPO_016295, AHYPO_016345, AHYPO_016355, AHYPO_016405, AHYPO_016546, AHYPO_016607, AHYPO_016636, AHYPO_016767, AHYPO_016816, AHYPO_016847, AHYPO_016872, AHYPO_016908, AHYPO_016912, AHYPO_017003, AHYPO_017050, AHYPO_017125, AHYPO_017129, AHYPO_017211, AHYPO_017233, AHYPO_017239, AHYPO_017278, AHYPO_017283, AHYPO_017367, AHYPO_017373,
AHYPO_017376, AHYPO_017444, AHYPO_017450, AHYPO_017458, AHYPO_017469, AHYPO_017561, AHYPO_017590, AHYPO_017598, AHYPO_017687, AHYPO_017747, AHYPO_017761, AHYPO_017794, AHYPO_017816, AHYPO_017831, AHYPO_017838, AHYPO_017868, AHYPO_017878, AHYPO_017915, AHYPO_017992, AHYPO_018027, AHYPO_018044, AHYPO_018066, AHYPO_018182, AHYPO_018202, AHYPO_018216,
AHYPO_018224, AHYPO_018319, AHYPO_018353, AHYPO_018429, AHYPO_018431, AHYPO_018434, AHYPO_018486, AHYPO_018525, AHYPO_018550, AHYPO_018574, AHYPO_018618, AHYPO_018644, AHYPO_018656, AHYPO_018676, AHYPO_018688, AHYPO_018713, AHYPO_018728, AHYPO_018852, AHYPO_018856, AHYPO_018910, AHYPO_019004, AHYPO_019019, AHYPO_019051, AHYPO_019149, AHYPO_019152,
AHYPO_019237, AHYPO_019253, AHYPO_019266, AHYPO_019287, AHYPO_019408, AHYPO_019498, AHYPO_019533, AHYPO_019555, AHYPO_019630, AHYPO_019706, AHYPO_019741, AHYPO_019956, AHYPO_019958, AHYPO_019962, AHYPO_020040, AHYPO_020079, AHYPO_020170, AHYPO_020212, AHYPO_020216, AHYPO_020275, AHYPO_020276, AHYPO_020312, AHYPO_020365, AHYPO_020369, AHYPO_020448,
AHYPO_020515, AHYPO_020606, AHYPO_020657, AHYPO_020800, AHYPO_020807, AHYPO_020951, AHYPO_020956, AHYPO_021013, AHYPO_021041, AHYPO_021047, AHYPO_021095, AHYPO_021103, AHYPO_021121, AHYPO_021180, AHYPO_021285, AHYPO_021466, AHYPO_021642, AHYPO_021657, AHYPO_021833, AHYPO_021840, AHYPO_021855, AHYPO_021947, AHYPO_021955, AHYPO_021984, AHYPO_021991,
AHYPO_022056, AHYPO_022120, AHYPO_022216, AHYPO_022299, AHYPO_022374, AHYPO_022393, AHYPO_022399, AHYPO_022410, AHYPO_022439, AHYPO_022470, AHYPO_022544, AHYPO_022553, AHYPO_022627, AHYPO_022633, AHYPO_022710, AHYPO_022711, AHYPO_022780, AHYPO_022828, AHYPO_022839, AHYPO_022878, AHYPO_022879, AHYPO_022930, AHYPO_022939, AHYPO_022955
